L-phenylalanine biosynthesis in Gordonia jinghuaiqii

Class: Amino-acid biosynthesis. Proteins placed by automatic annotation (unreviewed entries).

Sub-pathway: phenylpyruvate from prephenate
Step 1 of 1: prephenate dehydratase (EC 4.2.1.51). Genes: pheA (H1R19_00795, A0A7D7LRQ4)
  prephenate + H(+) = 3-phenylpyruvate + CO2 + H2O [RHEA:21648]
